Organism: Geodermatophilus saharensis. Proteins placed by automatic annotation (unreviewed entries).

Sub-pathway: acetyl-CoA from acetate
Step 1 of 2: acetate kinase (EC 2.7.2.1). Genes: ackA (SAMN04488107_2059, A0A239DAE4)
  acetate + ATP = acetyl phosphate + ADP [RHEA:11352]
Step 2 of 2: phosphate acetyltransferase (EC 2.3.1.8). Genes: SAMN04488107_2060 (A0A239D8M6)
  acetyl-CoA + phosphate = acetyl phosphate + CoA [RHEA:19521]

Pathway: acetyl-CoA biosynthesis (metabolic intermediate biosynthesis) in Geodermatophilus saharensis.
